A KEGG organism pathway
Organism: Limibacterium fermenti (Prokaryotes > Bacteria > Bacteroidota > Limibacterium)
Projected from a reference pathway through KEGG orthologs, so not all of it need apply to this organism.
Only part of this genome's gene assignments is listed here.

## Genes
- nfo (ABNK31_10220): deoxyribonuclease IV [K01151; EC 3.1.21.2]
- ligA (ABNK31_15430): DNA ligase (NAD+) [K01972; EC 6.5.1.2]
- polA (ABNK31_16700): DNA polymerase I [K02335; EC 2.7.7.7]
- mutY (ABNK31_14775): A/G-specific adenine glycosylase [K03575; EC 3.2.2.31]
- ung (ABNK31_08725): uracil-DNA glycosylase [K03648; EC 3.2.2.27]
- recJ (ABNK31_16100): single-stranded-DNA-specific exonuclease [K07462; EC 3.1.-.-]
- nth (ABNK31_08150): endonuclease III [K10773; EC 3.2.2.-, 4.2.99.18]

Name of this pathway: Base excision repair - Limibacterium fermenti
KEGG pathway lfg03410
Class: Genetic Information Processing > Replication and repair
